Organism: Mesotoga prima MesG1.Ag.4.2, genome GCF_000147715.2 (Thermotogota); 10 of 16 orthologous groups of one pathway present.

- RsmA, 16S rRNA A1518 and A1519 N6-dimethyltransferase RsmA/KsgA/DIM1 (COG0030; EC 2.1.1.182): THEBA_RS06140 (WP_014730897.1, 265 aa)
- RsmC, 16S rRNA G1207 or 23S rRNA G1835 methylase RsmC/RlmG (COG2813; EC 2.1.1.172;EC 2.1.1.174): THEBA_RS05455 (WP_014730774.1, 202 aa)
- RsmD, 16S rRNA G966 N2-methylase RsmD (COG0742; EC 2.1.1.171): THEBA_RS02865 (WP_006492175.1, 185 aa)
- RsmE, 16S rRNA U1498 N3-methylase RsmE (COG1385; EC 2.1.1.193): THEBA_RS09480 (WP_014731338.1, 228 aa)
- RsmG, 16S rRNA G527 N7-methylase RsmG (COG0357; EC 2.1.1.170): THEBA_RS01605 (WP_014730175.1, 225 aa)
- RmsH, 16S rRNA C1402 N4-methylase RsmH (COG0275; EC 2.1.1.199): THEBA_RS03455 (WP_014730459.1, 299 aa)
- RsmI, 16S rRNA C1402 (ribose-2'-O) methylase RsmI (COG0313; EC 2.1.1.198): THEBA_RS01610 (WP_006491765.1, 234 aa)
- RimM, 16S rRNA maturation factor RimM (COG0806): THEBA_RS01570 (WP_014730171.1, 185 aa)
- RsuA, 16S rRNA U516 or 23S rRNA U2605 pseudouridylate synthase RsuA (COG1187; EC 5.4.99.19): THEBA_RS01655 (WP_014730177.1, 231 aa), THEBA_RS09550 (WP_121526744.1, 258 aa)
- YbeY, 16S rRNA maturation RNase YbeY (COG0319): THEBA_RS07295 (WP_006486963.1, 142 aa)
Not found in this genome: RsmB (COG0144), IMP4 (COG2136), Nop10 (COG2260), Tsr3 (COG2042), GAR1 (COG3277), RlmE (COG0293)

Pathway or system: 16S rRNA modification.
